# Phytohormone action > auxin > biosynthesis > indole-3-pyruvic acid (IPyA) pathway

Organism: Erigeron canadensis
Source: MapMan bin assignment (PLAZA 5.0)

Phytohormone action > auxin > biosynthesis > indole-3-pyruvic acid (IPyA) pathway > tryptophan aminotransferase (2):
ECA232G2611, ECA234G3807

Phytohormone action > auxin > biosynthesis > indole-3-pyruvic acid (IPyA) pathway > flavin-dependent monooxygenase (YUCCA) (11):
ECA247G3407 ECA248G1294 ECA238G1401 ECA248G0254 ECA248G0361 ECA247G1664 ECA247G4080 ECA246G5278 ECA234G4334 ECA247G1301 ECA236G3947

Identifier: 11.2.1.1
Parent bin: Phytohormone action > auxin > biosynthesis
Child terms with annotated genes: Phytohormone action > auxin > biosynthesis > indole-3-pyruvic acid (IPyA) pathway > tryptophan aminotransferase (2); Phytohormone action > auxin > biosynthesis > indole-3-pyruvic acid (IPyA) pathway > flavin-dependent monooxygenase (YUCCA) (11)
